Pathway: Arachidonic acid metabolism - Dyella japonica
KEGG pathway dja00590
Organism: Dyella japonica (Prokaryotes > Bacteria > other Gammaproteobacteria > Dyella)
Genes are placed on KEGG's reference pathway by orthology. The organism may not use every step.
Class: Metabolism > Lipid metabolism

[Reactions]
* Phosphatidylcholine <=> Arachidonate. Phosphatidylcholine + H2O <=> 1-Acyl-sn-glycero-3-phosphocholine + Arachidonate (R01317, EC 3.1.1.4). Catalysed by phospholipase A1/A2: HY57_17890.
* Leukotriene A4 => Leukotriene B4. Leukotriene A4 + H2O <=> Leukotriene B4 (R03057, EC 3.3.2.6). Catalysed by leukotriene-A4 hydrolase: HY57_04350.
